Pentose phosphate pathway in Caldilinea aerophila DSM 14535 NBRC 104270

Genome GCF_000281175.1 (Chloroflexota); 8 of 8 orthologous groups present.

- Zwf, Glucose-6-phosphate dehydrogenase (COG0364; EC 1.1.1.49): CLDAP_RS15090 (WP_014434278.1, 518 aa)
  D-glucose 6-phosphate + NADP(+) = 6-phospho-D-glucono-1,5-lactone + NADPH + H(+)
- Pgl, 6-phosphogluconolactonase (COG0363; EC 3.1.1.31): CLDAP_RS15085 (WP_014434277.1, 252 aa)
  6-phospho-D-glucono-1,5-lactone + H2O = 6-phospho-D-gluconate + H(+)
- Gnd, 6-phosphogluconate dehydrogenase (COG0362; EC 1.1.1.44): CLDAP_RS07820 (WP_014432809.1, 471 aa)
  6-phospho-D-gluconate + NADP(+) = D-ribulose 5-phosphate + CO2 + NADPH
- Rpe, Ribulose-5-phosphate 3-epimerase (COG0036; EC 5.1.3.1): CLDAP_RS09895 (WP_014433229.1, 219 aa), CLDAP_RS11100 (WP_014433474.1, 266 aa), CLDAP_RS20515 (WP_014435376.1, 226 aa)
  D-ribulose 5-phosphate = D-xylulose 5-phosphate
- RpiA, Ribose 5-phosphate isomerase A (COG0120; EC 5.3.1.6): CLDAP_RS02480 (WP_197537620.1, 239 aa)
  aldehydo-D-ribose 5-phosphate = D-ribulose 5-phosphate
- RpiB, Ribose 5-phosphate isomerase B (COG0698; EC 5.3.1.6): CLDAP_RS12495 (WP_014433756.1, 159 aa)
  aldehydo-D-ribose 5-phosphate = D-ribulose 5-phosphate
- TktA, Transketolase (COG0021; EC 2.2.1.1): CLDAP_RS10770 (WP_014433404.1, 686 aa)
  D-sedoheptulose 7-phosphate + D-glyceraldehyde 3-phosphate = aldehydo-D-ribose 5-phosphate + D-xylulose 5-phosphate
- TalB, Transaldolase (COG0176; EC 2.2.1.2): CLDAP_RS01905 (WP_014431658.1, 373 aa), CLDAP_RS13225 (WP_014433896.1, 362 aa)
  D-sedoheptulose 7-phosphate + D-glyceraldehyde 3-phosphate = D-erythrose 4-phosphate + beta-D-fructose 6-phosphate
